A KEGG organism pathway
Organism: Acidobacterium capsulatum (Prokaryotes > Bacteria > Acidobacteriota > Acidobacterium)
Genes are placed on KEGG's reference pathway by orthology. The organism may not use every step.

## Reactions
- Propanoyl-CoA <=> Propenoyl-CoA. Electron-transferring flavoprotein + Propanoyl-CoA <=> Reduced electron-transferring flavoprotein + Propenoyl-CoA (R04432, EC 1.3.8.1). Catalysed by butyryl-CoA dehydrogenase: ACP_2397.
- beta-Alanine <=> 3-Oxopropanoate. beta-Alanine + 2-Oxoglutarate <=> 3-Oxopropanoate + L-Glutamate (R00908, EC 2.6.1.19). Catalysed by 4-aminobutyrate aminotransferase: ACP_2217.
- beta-Alanine => Pantothenate. ATP + (R)-Pantoate + beta-Alanine <=> AMP + Diphosphate + Pantothenate (R02473, EC 6.3.2.1). Catalysed by pantoate--beta-alanine ligase: panC (ACP_2002).
- L-Aspartate => beta-Alanine. L-Aspartate <=> beta-Alanine + CO2 (R00489, EC 4.1.1.11). Catalysed by tyrosine decarboxylase / aspartate 1-decarboxylase: ACP_2295.
- 3-Aminopropanal => beta-Alanine. 3-Aminopropanal + NAD+ + H2O <=> beta-Alanine + NADH + H+ (R00904, EC 1.2.1.3). Catalysed by aldehyde dehydrogenase (NAD+): ACP_3483.
- 4-Aminobutyraldehyde => 4-Aminobutanoate. 4-Aminobutyraldehyde + NAD+ + H2O <=> 4-Aminobutanoate + NADH + H+ (R02549, EC 1.2.1.3). Catalysed by aldehyde dehydrogenase (NAD+): ACP_3483.

The pathway described above: beta-Alanine metabolism - Acidobacterium capsulatum
KEGG pathway aca00410
Class: Metabolism > Metabolism of other amino acids
